Target: Mtnr1b
Organism: Rattus norvegicus (translated from human by orthology)
Evidence: text mining, prediction, high-throughput screens or automatic expansion of pathway diagrams; not curated as such by hand
Identifier: P49287
Protein name: Melatonin receptor type 1B

Text-mined or predicted regulation:
Transcription factors without a cited paper, each regulates transcription of Mtnr1b: A0A8I5ZMQ8, Egr1, Fos, Gata2 [PAZAR, DoRothEA confidence D]